Organism: Sus scrofa

Ligands in cell-cell communication lists:
1. HCRT (Hypocretin neuropeptide precursor): listed by ConnectomeDB2025; inferred from the human pair; PMID 12609745
2. KISS1: listed by ConnectomeDB2025; inferred from the human pair; PMID 24900254
3. NPFF: listed by ConnectomeDB2025; inferred from the human pair; PMID 10851242, 11024015, 11481330, 12609745
4. NPVF: listed by ConnectomeDB2025; inferred from the human pair; PMID 11481330
5. NPY (Pro-neuropeptide Y (Fragment)): listed by ConnectomeDB2025; inferred from the human pair; PMID 11325787
6. PRLH: listed by ConnectomeDB2025; inferred from the human pair; PMID 23911743
7. QRFP: listed by ConnectomeDB2025; inferred from the human pair; PMID 23911743

Receptor: NPFFR2